Organism: Setaria viridis
Source: PlantRegMap (part 1 of 2)
Method: promoter motif matches that lie in conserved elements or pass the FunTFBS conservation filter

Targets with a functional binding site (FunTFBS) (475):
Sevir.4G134100, Sevir.5G303500, Sevir.5G347800, Sevir.7G186000, Sevir.9G187100, Sevir.9G363400, Sevir.9G259500, Sevir.9G004900, Sevir.4G286500, Sevir.9G007600, Sevir.1G002000, Sevir.2G367200, Sevir.1G273900, Sevir.7G261700, Sevir.3G110600, Sevir.4G302400, Sevir.1G203400, Sevir.9G494000, Sevir.8G038100, Sevir.4G156700, Sevir.2G330100, Sevir.6G234600, Sevir.4G229300, Sevir.7G051600, Sevir.3G152700,
Sevir.5G088500, Sevir.4G081900, Sevir.1G193800, Sevir.1G009700, Sevir.9G519900, Sevir.6G107500, Sevir.9G316000, Sevir.5G313000, Sevir.3G166400, Sevir.1G133300, Sevir.9G365300, Sevir.9G574400, Sevir.9G545000, Sevir.1G311100, Sevir.1G203100, Sevir.4G150200, Sevir.7G330000, Sevir.5G334100, Sevir.4G075300, Sevir.5G193900, Sevir.7G182700, Sevir.3G310400, Sevir.5G350500, Sevir.2G058800, Sevir.9G355900,
Sevir.5G023700, Sevir.1G028100, Sevir.3G262900, Sevir.1G259500, Sevir.4G144800, Sevir.9G099200, Sevir.3G348300, Sevir.6G139100, Sevir.7G211200, Sevir.6G198200, Sevir.9G001600, Sevir.5G475300, Sevir.3G332400, Sevir.2G274800, Sevir.4G156600, Sevir.5G229900, Sevir.7G112200, Sevir.1G375300, Sevir.2G000800, Sevir.4G012300, Sevir.4G288000, Sevir.3G400700, Sevir.7G320900, Sevir.4G220700, Sevir.9G537000,
Sevir.2G011900, Sevir.2G082200, Sevir.8G172100, Sevir.3G132000, Sevir.9G256600, Sevir.5G378500, Sevir.6G224300, Sevir.9G263800, Sevir.5G084300, Sevir.1G339800, Sevir.1G370800, Sevir.3G189700, Sevir.3G254400, Sevir.2G178800, Sevir.3G374200, Sevir.2G252700, Sevir.9G500200, Sevir.7G225200, Sevir.4G172600, Sevir.9G225200, Sevir.2G267600, Sevir.1G156200, Sevir.6G186200, Sevir.3G402200, Sevir.5G375000,
Sevir.9G094300, Sevir.6G258800, Sevir.1G016000, Sevir.3G271700, Sevir.9G447700, Sevir.7G194600, Sevir.1G380700, Sevir.1G359200, Sevir.2G349100, Sevir.5G081100, Sevir.3G226000, Sevir.4G018900, Sevir.2G395500, Sevir.8G118300, Sevir.1G209600, Sevir.9G453600, Sevir.1G322500, Sevir.1G035400, Sevir.4G261500, Sevir.5G278300, Sevir.6G151000, Sevir.7G114000, Sevir.9G439200, Sevir.2G211700, Sevir.4G026600,
Sevir.1G220200, Sevir.3G170100, Sevir.7G141000, Sevir.1G353900, Sevir.3G373600, Sevir.8G019600, Sevir.1G279700, Sevir.9G407700, Sevir.2G040300, Sevir.3G325500, Sevir.6G241400, Sevir.1G235500, Sevir.8G015800, Sevir.1G300200, Sevir.5G020300, Sevir.3G402800, Sevir.3G043600, Sevir.2G395600, Sevir.9G009200, Sevir.3G037800, Sevir.1G096900, Sevir.2G009200, Sevir.6G230200, Sevir.1G186100, Sevir.5G285100,
Sevir.9G392900, Sevir.3G201800, Sevir.5G309000, Sevir.9G356400, Sevir.1G225800, Sevir.1G377500, Sevir.9G339700, Sevir.2G349200, Sevir.9G244800, Sevir.3G176700, Sevir.4G057200, Sevir.4G094700, Sevir.5G413400, Sevir.1G228000, Sevir.9G572200, Sevir.5G392100, Sevir.6G115100, Sevir.5G342800, Sevir.7G225100, Sevir.1G375900, Sevir.8G034000, Sevir.9G176800, Sevir.9G051700, Sevir.8G093600, Sevir.6G166400,
Sevir.9G257100, Sevir.3G167800, Sevir.7G198800, Sevir.4G144100, Sevir.2G260300, Sevir.3G035500, Sevir.2G072000, Sevir.5G293700, Sevir.6G035100, Sevir.2G037600, Sevir.4G251500, Sevir.3G348700, Sevir.2G329900, Sevir.1G287100, Sevir.3G147700, Sevir.8G217900, Sevir.7G207300, Sevir.6G258900, Sevir.1G269500, Sevir.5G331200, Sevir.9G407000, Sevir.1G134100, Sevir.2G074900, Sevir.6G258100, Sevir.3G036800,
Sevir.8G140100, Sevir.2G016500, Sevir.9G181700, Sevir.6G013900, Sevir.1G376500, Sevir.7G225500, Sevir.9G520300, Sevir.8G188100, Sevir.8G173600, Sevir.2G426200, Sevir.1G115900, Sevir.5G094100, Sevir.9G089800, Sevir.2G082300, Sevir.1G248800, Sevir.4G041800, Sevir.9G582700, Sevir.3G124500, Sevir.1G380600, Sevir.5G427200, Sevir.9G217600, Sevir.2G064800, Sevir.3G323200, Sevir.9G006300, Sevir.1G241000,
Sevir.9G496900, Sevir.9G359400, Sevir.5G333600, Sevir.3G176200, Sevir.2G391400, Sevir.9G134400, Sevir.1G313700, Sevir.2G407800, Sevir.7G233900, Sevir.1G052800, Sevir.5G139700, Sevir.3G398100, Sevir.1G241500, Sevir.9G578800, Sevir.1G384000, Sevir.9G108600, Sevir.9G545100, Sevir.8G050600, Sevir.3G211800, Sevir.1G200400, Sevir.4G007000, Sevir.5G378400, Sevir.6G108500, Sevir.1G052700, Sevir.2G020900,
Sevir.9G540200, Sevir.8G119900, Sevir.8G087500, Sevir.9G317600, Sevir.6G113900, Sevir.8G000800, Sevir.3G107900, Sevir.2G098900, Sevir.8G055100, Sevir.6G252600, Sevir.6G162200, Sevir.9G214800, Sevir.1G097000, Sevir.2G293900, Sevir.1G290200, Sevir.4G246000, Sevir.7G152900, Sevir.8G137200, Sevir.5G164400, Sevir.5G395700, Sevir.6G244300, Sevir.9G198400, Sevir.7G038100, Sevir.9G286500, Sevir.4G048600,
Sevir.2G288700, Sevir.4G001100, Sevir.1G276700, Sevir.2G118700, Sevir.3G182600, Sevir.7G182500, Sevir.3G284100, Sevir.9G249700, Sevir.5G422200, Sevir.1G370700, Sevir.1G111200, Sevir.6G113300, Sevir.9G379200, Sevir.3G102100, Sevir.2G327200, Sevir.3G002800, Sevir.7G244400, Sevir.9G468800, Sevir.3G219900, Sevir.7G321200, Sevir.1G092400, Sevir.3G201700, Sevir.1G187500, Sevir.3G287400, Sevir.1G252400,
Sevir.2G101700, Sevir.5G468600, Sevir.9G089500, Sevir.1G287300, Sevir.1G370200, Sevir.1G377400, Sevir.2G332200, Sevir.4G018600, Sevir.8G084600, Sevir.2G037900, Sevir.7G157000, Sevir.5G256700, Sevir.5G256000, Sevir.6G075600, Sevir.7G198900, Sevir.9G439900, Sevir.3G291200, Sevir.1G263000, Sevir.2G427700, Sevir.8G028700, Sevir.1G119300, Sevir.5G340300, Sevir.9G062400, Sevir.9G485000, Sevir.2G401000,
Sevir.5G064700, Sevir.9G378400, Sevir.3G400200, Sevir.8G127400, Sevir.3G116900, Sevir.9G019700, Sevir.4G057800, Sevir.2G408100, Sevir.5G035400, Sevir.8G194200, Sevir.4G090200, Sevir.1G313800, Sevir.9G225300, Sevir.4G284900, Sevir.2G197100, Sevir.5G364700, Sevir.8G055200, Sevir.7G283800, Sevir.6G037500, Sevir.6G220300, Sevir.7G339700, Sevir.3G087400, Sevir.9G460400, Sevir.1G376400, Sevir.7G246100,
Sevir.1G362700, Sevir.3G126300, Sevir.1G134000, Sevir.8G035300, Sevir.8G065500, Sevir.6G254200, Sevir.9G304200, Sevir.1G370000, Sevir.9G129000, Sevir.1G367800, Sevir.9G410800, Sevir.1G164400, Sevir.3G255700, Sevir.1G003000, Sevir.2G260400, Sevir.3G152800, Sevir.7G266700, Sevir.2G404300, Sevir.9G099700, Sevir.8G085000, Sevir.7G200000, Sevir.6G206100, Sevir.9G143500, Sevir.7G064800, Sevir.5G323500,
Sevir.1G329700, Sevir.1G187600, Sevir.3G004700, Sevir.1G311200, Sevir.1G203000, Sevir.9G001700, Sevir.9G007500, Sevir.3G169100, Sevir.8G073700, Sevir.9G532500, Sevir.9G202100, Sevir.9G089700, Sevir.6G085300, Sevir.9G287100, Sevir.3G113900, Sevir.4G012400, Sevir.5G268100, Sevir.2G027600, Sevir.9G166600, Sevir.5G197600, Sevir.1G252000, Sevir.2G337400, Sevir.2G171100, Sevir.9G325000, Sevir.3G421500,
Sevir.8G175300, Sevir.7G011100, Sevir.9G209500, Sevir.9G419500, Sevir.5G126300, Sevir.2G296400, Sevir.1G067900, Sevir.1G228800, Sevir.9G023700, Sevir.9G123000, Sevir.2G075000, Sevir.4G256000, Sevir.4G232300, Sevir.8G011000, Sevir.3G156600, Sevir.4G060900, Sevir.6G024700, Sevir.4G213400, Sevir.9G246600, Sevir.4G003900, Sevir.4G072100, Sevir.1G362800, Sevir.8G178100, Sevir.6G032600, Sevir.2G090100,
Sevir.6G226100, Sevir.4G242700, Sevir.1G310000, Sevir.9G176900, Sevir.5G078500, Sevir.4G025300, Sevir.4G190600, Sevir.7G275900, Sevir.4G086300, Sevir.1G268200, Sevir.3G319300, Sevir.6G049300, Sevir.6G139000, Sevir.4G055000, Sevir.9G423900, Sevir.2G134700, Sevir.6G153100, Sevir.4G034700, Sevir.7G339800, Sevir.3G418800, Sevir.7G129500, Sevir.9G051600, Sevir.3G037300, Sevir.1G279500, Sevir.9G544100,
Sevir.2G394800, Sevir.7G332000, Sevir.5G357600, Sevir.7G086600, Sevir.9G196100, Sevir.7G301900, Sevir.2G325700, Sevir.1G384100, Sevir.2G323600, Sevir.5G249400, Sevir.5G084600, Sevir.5G308700, Sevir.3G228900, Sevir.9G193700, Sevir.1G000300, Sevir.7G085800, Sevir.1G207600, Sevir.2G296700, Sevir.3G378700, Sevir.3G171900, Sevir.9G410900, Sevir.3G213700, Sevir.3G154200, Sevir.5G363800, Sevir.3G348600

Targets with a motif in a conserved element (1763):
Sevir.1G000600, Sevir.1G002100, Sevir.1G009100, Sevir.1G009500, Sevir.1G011900, Sevir.1G013300, Sevir.1G013500, Sevir.1G014100, Sevir.1G015600, Sevir.1G015700, Sevir.1G019800, Sevir.1G020600, Sevir.1G021200, Sevir.1G023500, Sevir.1G024600, Sevir.1G028200, Sevir.1G029200, Sevir.1G030900, Sevir.1G033100, Sevir.1G035500, Sevir.1G036900, Sevir.1G038800, Sevir.1G042100, Sevir.1G043600, Sevir.1G046400,
Sevir.1G046900, Sevir.1G049200, Sevir.1G051100, Sevir.1G051200, Sevir.1G051800, Sevir.1G053200, Sevir.1G054300, Sevir.1G054400, Sevir.1G054600, Sevir.1G058000, Sevir.1G058400, Sevir.1G061400, Sevir.1G064400, Sevir.1G066200, Sevir.1G066900, Sevir.1G067000, Sevir.1G068600, Sevir.1G069300, Sevir.1G074100, Sevir.1G080500, Sevir.1G083900, Sevir.1G084100, Sevir.1G085000, Sevir.1G085900, Sevir.1G086500,
Sevir.1G088300, Sevir.1G088400, Sevir.1G090500, Sevir.1G092500, Sevir.1G093300, Sevir.1G093500, Sevir.1G094200, Sevir.1G096200, Sevir.1G098600, Sevir.1G099100, Sevir.1G099400, Sevir.1G099600, Sevir.1G099800, Sevir.1G099900, Sevir.1G100000, Sevir.1G102700, Sevir.1G103500, Sevir.1G104100, Sevir.1G105000, Sevir.1G105400, Sevir.1G109300, Sevir.1G111900, Sevir.1G115800, Sevir.1G116000, Sevir.1G117200,
Sevir.1G118800, Sevir.1G119800, Sevir.1G123500, Sevir.1G124800, Sevir.1G125000, Sevir.1G125900, Sevir.1G130300, Sevir.1G136400, Sevir.1G137000, Sevir.1G139100, Sevir.1G140500, Sevir.1G140600, Sevir.1G153200, Sevir.1G156300, Sevir.1G169900, Sevir.1G170200, Sevir.1G172300, Sevir.1G172400, Sevir.1G175900, Sevir.1G176400, Sevir.1G177500, Sevir.1G179900, Sevir.1G180400, Sevir.1G180500, Sevir.1G180600,
Sevir.1G184700, Sevir.1G192900, Sevir.1G195200, Sevir.1G195300, Sevir.1G195700, Sevir.1G197300, Sevir.1G197700, Sevir.1G198300, Sevir.1G199400, Sevir.1G199500, Sevir.1G199600, Sevir.1G200800, Sevir.1G201900, Sevir.1G202300, Sevir.1G204000, Sevir.1G204100, Sevir.1G206100, Sevir.1G206200, Sevir.1G206500, Sevir.1G209000, Sevir.1G209800, Sevir.1G212600, Sevir.1G213000, Sevir.1G213100, Sevir.1G213800,
Sevir.1G214400, Sevir.1G215000, Sevir.1G215100, Sevir.1G217300, Sevir.1G217800, Sevir.1G218100, Sevir.1G218600, Sevir.1G219400, Sevir.1G221000, Sevir.1G228500, Sevir.1G232800, Sevir.1G232900, Sevir.1G233600, Sevir.1G236000, Sevir.1G239900, Sevir.1G241400, Sevir.1G242300, Sevir.1G243300, Sevir.1G243900, Sevir.1G244500, Sevir.1G244700, Sevir.1G245300, Sevir.1G247200, Sevir.1G248400, Sevir.1G249500,
Sevir.1G249700, Sevir.1G250100, Sevir.1G253400, Sevir.1G253500, Sevir.1G258900, Sevir.1G260200, Sevir.1G261500, Sevir.1G261700, Sevir.1G261800, Sevir.1G262000, Sevir.1G263900, Sevir.1G264500, Sevir.1G271000, Sevir.1G272200, Sevir.1G275700, Sevir.1G275800, Sevir.1G276400, Sevir.1G276800, Sevir.1G278400, Sevir.1G281900, Sevir.1G283200, Sevir.1G286500, Sevir.1G287500, Sevir.1G288100, Sevir.1G291600,
Sevir.1G293400, Sevir.1G294300, Sevir.1G298100, Sevir.1G298200, Sevir.1G298800, Sevir.1G298900, Sevir.1G299900, Sevir.1G300000, Sevir.1G300900, Sevir.1G302100, Sevir.1G302200, Sevir.1G302600, Sevir.1G302700, Sevir.1G302800, Sevir.1G302900, Sevir.1G303100, Sevir.1G307300, Sevir.1G309200, Sevir.1G311500, Sevir.1G316200, Sevir.1G316300, Sevir.1G316600, Sevir.1G316800, Sevir.1G320100, Sevir.1G320600,
Sevir.1G320700, Sevir.1G320800, Sevir.1G325600, Sevir.1G333600, Sevir.1G335600, Sevir.1G336300, Sevir.1G337300, Sevir.1G338200, Sevir.1G338500, Sevir.1G338600, Sevir.1G348100, Sevir.1G348200, Sevir.1G349500, Sevir.1G349800, Sevir.1G350300, Sevir.1G350600, Sevir.1G351200, Sevir.1G355200, Sevir.1G355300, Sevir.1G356400, Sevir.1G356800, Sevir.1G357600, Sevir.1G357700, Sevir.1G358700, Sevir.1G360700,
Sevir.1G361700, Sevir.1G363500, Sevir.1G364000, Sevir.1G364400, Sevir.1G364900, Sevir.1G365800, Sevir.1G365900, Sevir.1G366200, Sevir.1G367400, Sevir.1G369500, Sevir.1G369600, Sevir.1G369800, Sevir.1G370500, Sevir.1G370900, Sevir.1G371900, Sevir.1G372000, Sevir.1G374000, Sevir.1G376100, Sevir.1G376800, Sevir.1G377300, Sevir.1G379200, Sevir.1G379300, Sevir.1G380000, Sevir.1G381000, Sevir.1G381200,
Sevir.1G382100, Sevir.1G382300, Sevir.1G383500, Sevir.1G385300, Sevir.1G385500, Sevir.1G385600, Sevir.2G008000, Sevir.2G011000, Sevir.2G011800, Sevir.2G016900, Sevir.2G018300, Sevir.2G018400, Sevir.2G021300, Sevir.2G023100, Sevir.2G023700, Sevir.2G024200, Sevir.2G028800, Sevir.2G029100, Sevir.2G032100, Sevir.2G032200, Sevir.2G032300, Sevir.2G033300, Sevir.2G040700, Sevir.2G045100, Sevir.2G047000,
Sevir.2G047100, Sevir.2G047500, Sevir.2G047600, Sevir.2G050200, Sevir.2G054200, Sevir.2G057800, Sevir.2G059700, Sevir.2G062300, Sevir.2G063300, Sevir.2G068500, Sevir.2G069300, Sevir.2G073000, Sevir.2G073700, Sevir.2G075900, Sevir.2G079000, Sevir.2G079900, Sevir.2G082000, Sevir.2G085200, Sevir.2G091100, Sevir.2G093100, Sevir.2G097500, Sevir.2G098000, Sevir.2G100000, Sevir.2G107000, Sevir.2G113700,
Sevir.2G115700, Sevir.2G116900, Sevir.2G117300, Sevir.2G121300, Sevir.2G125200, Sevir.2G125500, Sevir.2G129200, Sevir.2G129300, Sevir.2G132700, Sevir.2G134400, Sevir.2G135300, Sevir.2G135400, Sevir.2G136900, Sevir.2G139500, Sevir.2G139600, Sevir.2G140200, Sevir.2G141900, Sevir.2G144600, Sevir.2G144700, Sevir.2G145600, Sevir.2G147200, Sevir.2G157100, Sevir.2G167100, Sevir.2G170400, Sevir.2G170500,
Sevir.2G172300, Sevir.2G172900, Sevir.2G175500, Sevir.2G187000, Sevir.2G193000, Sevir.2G194600, Sevir.2G199400, Sevir.2G200400, Sevir.2G201800, Sevir.2G202100, Sevir.2G204000, Sevir.2G212300, Sevir.2G212800, Sevir.2G217400, Sevir.2G222300, Sevir.2G222500, Sevir.2G223200, Sevir.2G233300, Sevir.2G235200, Sevir.2G236600, Sevir.2G236700, Sevir.2G237100, Sevir.2G238000, Sevir.2G239000, Sevir.2G240600,
Sevir.2G243100, Sevir.2G243200, Sevir.2G243600, Sevir.2G246000, Sevir.2G247600, Sevir.2G247700, Sevir.2G248400, Sevir.2G251200, Sevir.2G251300, Sevir.2G253100, Sevir.2G257000, Sevir.2G258000, Sevir.2G260700, Sevir.2G260800, Sevir.2G261500, Sevir.2G264000, Sevir.2G264100, Sevir.2G264800, Sevir.2G265400, Sevir.2G268900, Sevir.2G270100, Sevir.2G270200, Sevir.2G270900, Sevir.2G274600, Sevir.2G281100,
Sevir.2G282400, Sevir.2G282500, Sevir.2G288000, Sevir.2G288100, Sevir.2G288200, Sevir.2G288800, Sevir.2G289700, Sevir.2G291500, Sevir.2G292000, Sevir.2G292100, Sevir.2G294000, Sevir.2G294600, Sevir.2G295100, Sevir.2G296300, Sevir.2G296900, Sevir.2G298900, Sevir.2G302100, Sevir.2G302200, Sevir.2G305200, Sevir.2G305800, Sevir.2G307900, Sevir.2G312500, Sevir.2G314200, Sevir.2G314400, Sevir.2G314500,
Sevir.2G317300, Sevir.2G318300, Sevir.2G318500, Sevir.2G318600, Sevir.2G318700, Sevir.2G321800, Sevir.2G325600, Sevir.2G327300, Sevir.2G327700, Sevir.2G328100, Sevir.2G329100, Sevir.2G329800, Sevir.2G331300, Sevir.2G331600, Sevir.2G332300, Sevir.2G333200, Sevir.2G343000, Sevir.2G343500, Sevir.2G344600, Sevir.2G347100, Sevir.2G347200, Sevir.2G353300, Sevir.2G356000, Sevir.2G356300, Sevir.2G356500,
Sevir.2G358400, Sevir.2G358800, Sevir.2G361700, Sevir.2G362500, Sevir.2G363600, Sevir.2G364900, Sevir.2G365100, Sevir.2G366900, Sevir.2G372100, Sevir.2G372400, Sevir.2G372500, Sevir.2G373700, Sevir.2G377300, Sevir.2G377600, Sevir.2G380900, Sevir.2G381000, Sevir.2G381100, Sevir.2G381200, Sevir.2G382000, Sevir.2G384000, Sevir.2G384100, Sevir.2G384400, Sevir.2G386900, Sevir.2G389400, Sevir.2G389500,
Sevir.2G390700, Sevir.2G391900, Sevir.2G392500, Sevir.2G393000, Sevir.2G393500, Sevir.2G394900, Sevir.2G396200, Sevir.2G398000, Sevir.2G400000, Sevir.2G401300, Sevir.2G404100, Sevir.2G405000, Sevir.2G406400, Sevir.2G406700, Sevir.2G408000, Sevir.2G408300, Sevir.2G412000, Sevir.2G413900, Sevir.2G417900, Sevir.2G418000, Sevir.2G418100, Sevir.2G420000, Sevir.2G420900, Sevir.2G421500, Sevir.2G422700,
Sevir.2G423200, Sevir.2G423300, Sevir.2G425400, Sevir.2G425800, Sevir.2G425900, Sevir.2G426700, Sevir.2G428400, Sevir.2G429700, Sevir.2G430000, Sevir.2G433600, Sevir.2G433700, Sevir.2G437600, Sevir.2G437800, Sevir.2G438100, Sevir.2G438200, Sevir.2G439900, Sevir.2G441000, Sevir.2G441700, Sevir.2G441900, Sevir.2G442100, Sevir.2G443200, Sevir.2G443400, Sevir.2G445400, Sevir.2G446100, Sevir.2G447400,
Sevir.2G447500, Sevir.2G448900, Sevir.2G449500, Sevir.2G451300, Sevir.2G455400, Sevir.2G455500, Sevir.3G000700, Sevir.3G001800, Sevir.3G001900, Sevir.3G003100, Sevir.3G005300, Sevir.3G011200, Sevir.3G015300, Sevir.3G015900, Sevir.3G017700, Sevir.3G018000, Sevir.3G019600, Sevir.3G019900, Sevir.3G020000, Sevir.3G021500, Sevir.3G023400, Sevir.3G025600, Sevir.3G026800, Sevir.3G026900, Sevir.3G027200,
Sevir.3G029800, Sevir.3G031800, Sevir.3G031900, Sevir.3G040200, Sevir.3G040400, Sevir.3G040500, Sevir.3G049900, Sevir.3G054500, Sevir.3G056800, Sevir.3G056900, Sevir.3G063000, Sevir.3G063200, Sevir.3G063300, Sevir.3G065200, Sevir.3G067400, Sevir.3G071900, Sevir.3G075600, Sevir.3G075700, Sevir.3G079700, Sevir.3G080200, Sevir.3G081500, Sevir.3G082600, Sevir.3G087100, Sevir.3G088600, Sevir.3G088800,
Sevir.3G091800, Sevir.3G093900, Sevir.3G095400, Sevir.3G097300, Sevir.3G097400, Sevir.3G101000, Sevir.3G101200, Sevir.3G104500, Sevir.3G105200, Sevir.3G105400, Sevir.3G105500, Sevir.3G108900, Sevir.3G110100, Sevir.3G121600, Sevir.3G124800, Sevir.3G127200, Sevir.3G127400, Sevir.3G131500, Sevir.3G136900, Sevir.3G139200, Sevir.3G140700, Sevir.3G144200, Sevir.3G148500, Sevir.3G157100, Sevir.3G163700,
Sevir.3G163900, Sevir.3G164000, Sevir.3G166900, Sevir.3G167400, Sevir.3G167500, Sevir.3G167900, Sevir.3G168000, Sevir.3G170200, Sevir.3G172600, Sevir.3G175600, Sevir.3G176500, Sevir.3G177700, Sevir.3G180500, Sevir.3G181600, Sevir.3G188300, Sevir.3G189200, Sevir.3G191200, Sevir.3G192400, Sevir.3G193800, Sevir.3G193900, Sevir.3G196400, Sevir.3G197000, Sevir.3G199700, Sevir.3G209400, Sevir.3G209800,
Sevir.3G211500, Sevir.3G214700, Sevir.3G215400, Sevir.3G224000, Sevir.3G224900, Sevir.3G230800, Sevir.3G231700, Sevir.3G231900, Sevir.3G237700, Sevir.3G240700, Sevir.3G243900, Sevir.3G244500, Sevir.3G245100, Sevir.3G248800, Sevir.3G256700, Sevir.3G261300, Sevir.3G263600, Sevir.3G264200, Sevir.3G265500, Sevir.3G265600, Sevir.3G269600, Sevir.3G273700, Sevir.3G276500, Sevir.3G279300, Sevir.3G283500,
Sevir.3G283900, Sevir.3G285000, Sevir.3G285700, Sevir.3G289900, Sevir.3G292200, Sevir.3G297400, Sevir.3G299700, Sevir.3G306000, Sevir.3G306900, Sevir.3G309600, Sevir.3G312000, Sevir.3G316300, Sevir.3G316400, Sevir.3G322300, Sevir.3G323500, Sevir.3G327100, Sevir.3G327800, Sevir.3G333500, Sevir.3G335500, Sevir.3G336000, Sevir.3G339400, Sevir.3G339800, Sevir.3G341100, Sevir.3G342100, Sevir.3G343900

Regulon: Sevir.7G088600 targets
